Methionine biosynthesis in Candidatus Koribacter versatilis Ellin345

Genome GCF_000014005.1 (Acidobacteriota); 7 of 10 orthologous groups present.

- ThrA, Homoserine dehydrogenase (COG0460; EC 1.1.1.3): ACID345_RS07625 (WP_011522285.1, 431 aa), ACID345_RS21640 (WP_011524964.1, 340 aa)
- MetC, Cystathionine gamma-synthase (COG0626; EC 2.5.1.48): ACID345_RS03425 (WP_011521475.1, 459 aa), ACID345_RS09810 (WP_041856517.1, 387 aa), ACID345_RS10175 (WP_011522782.1, 407 aa), ACID345_RS10180 (WP_011522783.1, 400 aa), ACID345_RS10185 (WP_011522784.1, 389 aa), ACID345_RS12885 (WP_011523301.1, 385 aa)
- MET2, Homoserine O-acetyltransferase (COG2021; EC 2.3.1.31): ACID345_RS11745 (WP_011523080.1, 355 aa), ACID345_RS20300 (WP_011524717.1, 345 aa), ACID345_RS23410 (WP_011525295.1, 379 aa)
- MET17, O-acetylhomoserine sulfhydrylase (COG2873; EC 2.5.1.49): ACID345_RS23415 (WP_011525296.1, 447 aa)
- MetH1, Methionine synthase I (cobalamin-dependent), methyltransferase domain (COG0646; EC 2.1.1.13): ACID345_RS09460 (WP_041855574.1, 369 aa), ACID345_RS17710 (WP_011524226.1, 617 aa)
- MetH2, Methionine synthase I, cobalamin-binding domain (COG1410; EC 2.1.1.13): ACID345_RS09465 (WP_011522651.1, 909 aa)
- MetK, S-adenosylmethionine synthetase (COG0192; EC 2.5.1.6): ACID345_RS18940 (WP_011524461.1, 393 aa), ACID345_RS23755 (WP_011525363.1, 386 aa)
Not found in this genome: MetA (COG1897), MetE (COG0620), MetK2 (COG1812)
